Pathway: Selenocompound metabolism - Porphyrobacter sp. LM 6
KEGG pathway porl00450
Organism: Porphyrobacter sp. LM 6 (Prokaryotes > Bacteria > Alphaproteobacteria > Porphyrobacter)
Derived from the reference map by orthology, which does not show that the pathway is active here.
Class: Metabolism > Metabolism of other amino acids

Reactions
  L-Selenocysteine => L-Alanine + Hydrogen selenide. L-Selenocysteine + Reduced acceptor <=> Hydrogen selenide + L-Alanine + Acceptor (R03599, EC 4.4.1.16). Catalysed by cysteine desulfurase / selenocysteine lyase: BG023_11539.
  Selenate => Adenylyl selenate. ATP + Selenate <=> Diphosphate + Adenylyl selenate (R04929, EC 2.7.7.4). Catalysed by bifunctional enzyme CysN/CysC: BG023_11251; sulfate adenylyltransferase subunit 2: BG023_11250.
  L-Selenocystathionine => Selenohomocysteine. L-Selenocystathionine + H2O <=> Selenohomocysteine + Ammonia + Pyruvate (R04941, EC 4.4.1.13). Catalysed by cysteine-S-conjugate beta-lyase: BG023_111313.
  Selenohomocysteine => L-Selenomethionine. Selenohomocysteine + 5-Methyltetrahydropteroyltri-L-glutamate <=> L-Selenomethionine + Tetrahydropteroyltri-L-glutamate (R09365, EC 2.1.1.13, 2.1.1.14). Catalysed by 5-methyltetrahydrofolate--homocysteine methyltransferase: BG023_11875, BG023_11876; 5-methyltetrahydropteroyltriglutamate--homocysteine methyltransferase: BG023_111147.
  L-Selenomethionine => Selenomethionyl-tRNA(Met). ATP + L-Selenomethionine + tRNA(Met) <=> AMP + Diphosphate + Selenomethionyl-tRNA(Met) (R04773, EC 6.1.1.10). Catalysed by methionyl-tRNA synthetase: BG023_111955.
  Selenite => Hydrogen selenide. Hydrogen selenide + 3 NADP+ + 3 H2O <=> Selenite + 3 NADPH + 5 H+ (R03596, EC 1.8.1.9). Catalysed by thioredoxin reductase (NADPH): BG023_111360, BG023_111660.
  Methylselenic acid => Methaneselenol. 2 NADPH + 2 H+ + Methylselenic acid <=> 2 NADP+ + 2 H2O + Methaneselenol (R09372, EC 1.8.1.9). Catalysed by thioredoxin reductase (NADPH): BG023_111360, BG023_111660.

Compounds on the reference map, across all species
Protein; L-Alanine; Hydrogen selenide; Dimethyl selenide; Selenophosphoric acid; L-Selenomethionine; Selenomethionyl-tRNA(Met); Selenite; Adenylyl selenate; L-Selenocysteine; Se-Methyl-L-selenocysteine; Se-Methylselenomethionine; gamma-Glutamyl-Se-methylselenocysteine; Selenate; Selenohomocysteine; L-Selenocystathionine; Methaneselenol; L-Seryl-tRNA(Sec); L-Selenocysteinyl-tRNA(Sec); O-Phosphoseryl-tRNA(Sec); Selenodiglutathione; Glutathioselenol; Trimethylselenonium; 1-Methylseleno-N-acetyl-D-galactosamine; Methylselenic acid; Methylselenopyruvate; Methylselenocysteine Se-oxide
